Organism: Cryobacterium serini. Proteins placed by automatic annotation (unreviewed entries).

Sub-pathway: FMN from riboflavin (ATP route)
Step 1 of 1: riboflavin kinase (EC 2.7.1.26); FAD synthase (EC 2.7.7.2). Genes: E3T51_08865 (A0A4R9BPT6)
  riboflavin + ATP = FMN + ADP + H(+) [RHEA:14357]
  FMN + ATP + H(+) = FAD + diphosphate [RHEA:17237]

Pathway: FMN biosynthesis (cofactor biosynthesis) in Cryobacterium serini.
